Acetyl-CoA biosynthesis in Paenibacillus lentus

Class: Metabolic intermediate biosynthesis. Proteins placed by automatic annotation (unreviewed entries).

Sub-pathway: acetyl-CoA from acetate
Step 1 of 2: acetate kinase (EC 2.7.2.1). Genes: ackA (EIM92_14470, A0A3Q8S5A9)
  acetate + ATP = acetyl phosphate + ADP [RHEA:11352]
